Pathway: Histidine metabolism - Sagittula stellata
KEGG pathway sstl00340
Organism: Sagittula stellata (Prokaryotes > Bacteria > Alphaproteobacteria > Sagittula)
Genes are placed on KEGG's reference pathway by orthology. The organism may not use every step.
Only part of this genome's gene assignments is listed here.
Class: Metabolism > Amino acid metabolism

Histidine biosynthesis, PRPP => histidine (module M00026, partly present)
1. 5-Phospho-alpha-D-ribose 1-diphosphate <=> 1-(5-Phospho-D-ribosyl)-ATP. 1-(5-Phospho-D-ribosyl)-ATP + Diphosphate <=> ATP + 5-Phospho-alpha-D-ribose 1-diphosphate (R01071, EC 2.4.2.17). Catalysed by ATP phosphoribosyltransferase: hisG (ABFK29_05105).
2. 1-(5-Phospho-D-ribosyl)-ATP => Phosphoribosyl-AMP. 1-(5-Phospho-D-ribosyl)-ATP + H2O <=> Phosphoribosyl-AMP + Diphosphate (R04035, EC 3.6.1.31). Catalysed by phosphoribosyl-ATP pyrophosphohydrolase: ABFK29_15155.
3. Phosphoribosyl-AMP => 5-(5-Phospho-D-ribosylaminoformimino)-1-(5-phosphoribosyl)-imidazole-4-carboxamide. Phosphoribosyl-AMP + H2O <=> 5-(5-Phospho-D-ribosylaminoformimino)-1-(5-phosphoribosyl)-imidazole-4-carboxamide (R04037, EC 3.5.4.19). Catalysed by phosphoribosyl-AMP cyclohydrolase: hisI (ABFK29_10480).
4. 5-(5-Phospho-D-ribosylaminoformimino)-1-(5-phosphoribosyl)-imidazole-4-carboxamide <=> N-(5'-Phospho-D-1'-ribulosylformimino)-5-amino-1-(5''-phospho-D-ribosyl)-4-imidazolecarboxamide (R04640, EC 5.3.1.16). Catalysed by phosphoribosylformimino-5-aminoimidazole carboxamide ribotide isomerase: hisA (ABFK29_15130).
5. N-(5'-Phospho-D-1'-ribulosylformimino)-5-amino-1-(5''-phospho-D-ribosyl)-4-imidazolecarboxamide => D-erythro-1-(Imidazol-4-yl)glycerol 3-phosphate. N-(5'-Phospho-D-1'-ribulosylformimino)-5-amino-1-(5''-phospho-D-ribosyl)-4-imidazolecarboxamide + L-Glutamine <=> D-erythro-1-(Imidazol-4-yl)glycerol 3-phosphate + 1-(5'-Phosphoribosyl)-5-amino-4-imidazolecarboxamide + L-Glutamate (R04558, EC 4.3.2.10). Catalysed by imidazole glycerol-phosphate synthase subunit HisF: hisF (ABFK29_15145); imidazole glycerol-phosphate synthase subunit HisH: hisH (ABFK29_15115).
6. D-erythro-1-(Imidazol-4-yl)glycerol 3-phosphate => 3-(Imidazol-4-yl)-2-oxopropyl phosphate. D-erythro-1-(Imidazol-4-yl)glycerol 3-phosphate <=> 3-(Imidazol-4-yl)-2-oxopropyl phosphate + H2O (R03457, EC 4.2.1.19). Catalysed by imidazoleglycerol-phosphate dehydratase: hisB (ABFK29_15100).
7. 3-(Imidazol-4-yl)-2-oxopropyl phosphate <=> L-Histidinol phosphate. Reaction R03243.
8. L-Histidinol phosphate => L-Histidinol. Reaction R03013.
9. L-Histidinol => L-Histidinal. L-Histidinol + NAD+ <=> L-Histidinal + NADH + H+ (R03012, EC 1.1.1.23). Catalysed by histidinol dehydrogenase: hisD (ABFK29_07565).
10. L-Histidinal => L-Histidine. L-Histidinal + H2O + NAD+ <=> L-Histidine + NADH + H+ (R01163, EC 1.1.1.23). Catalysed by histidinol dehydrogenase: hisD.

Further reactions
Imidazole-4-acetaldehyde => Imidazole-4-acetate. Imidazole-4-acetaldehyde + NAD+ + H2O <=> Imidazole-4-acetate + NADH + H+ (R04065, EC 1.2.1.3). Catalysed by aldehyde dehydrogenase (NAD+): ABFK29_11775, ABFK29_20690.
